1-deoxy-D-xylulose 5-phosphate biosynthesis in Lampropedia puyangensis

Class: Metabolic intermediate biosynthesis. Proteins placed by automatic annotation (unreviewed entries).

Sub-pathway: 1-deoxy-D-xylulose 5-phosphate from D-glyceraldehyde 3-phosphate and pyruvate
Step 1 of 1: 1-deoxy-D-xylulose-5-phosphate synthase (EC 2.2.1.7). Genes: dxs (E9531_06855, A0A4S8F970)
  D-glyceraldehyde 3-phosphate + pyruvate + H(+) = 1-deoxy-D-xylulose 5-phosphate + CO2 [RHEA:12605]
